# Protein modification > targeting peptide maturation > plastid > plastidial inner envelope protease (AraSP)

Organism: Actinidia chinensis
Source: MapMan bin assignment (PLAZA 5.0)

Genes assigned to this bin (1):
- Actinidia08387

Identifier: 18.11.3.2
Parent bin: Protein modification > targeting peptide maturation > plastid
